Glycerol degradation via glycerol kinase pathway in Aminipila butyrica

Class: Polyol metabolism. Proteins placed by automatic annotation (unreviewed entries).

Sub-pathway: sn-glycerol 3-phosphate from glycerol
Step 1 of 1: glycerol kinase (EC 2.7.1.30). Genes: glpK (Ami103574_09615, A0A858BUF5)
  glycerol + ATP = sn-glycerol 3-phosphate + ADP + H(+) [RHEA:21644]
